Poly-(R)-3-hydroxybutanoate biosynthesis in Desulfobotulus alkaliphilus

Class: Biopolymer metabolism. Proteins placed by automatic annotation (unreviewed entries).

Other members. Genes: LZ24_02800 (A0A562RD31), LZ24_02799 (A0A562REH7)
